MapMan bin: RNA biosynthesis > DNA-dependent RNA polymerase (Pol) complexes > Pol I-V shared regulatory components > subunit 5
Species: Cucumis sativus L.
Database: MapMan bin assignment (PLAZA 5.0)
Identifier: 15.1.6.3
Parent bin: RNA biosynthesis > DNA-dependent RNA polymerase (Pol) complexes > Pol I-V shared regulatory components

Genes assigned to this bin (4):
CsaV3_1G046360, CsaV3_3G040420, CsaV3_6G015700, CsaV3_7G027130
